AGORA2 Mogibacterium timidum ATCC 33093: Glycolysis/gluconeogenesis
Organism: Mogibacterium timidum ATCC 33093
16 reactions and 21 genes.
Reactions are grouped by the subsystem they have in other AGORA2 strains.

- Ethanol + NAD+ <=> Acetaldehyde + H+ + NADH in the cytoplasm. alcohol dehydrogenase (ethanol) (EC 1.1.1.1, 1.1.1.71), encoded by g.212219.CDS.5 or g.212219.CDS.1435 or g.212219.CDS.350 or g.212219.CDS.350 or g.212219.CDS.1435 or g.212219.CDS.5.
- D-Glycerate 2-phosphate <=> H2O + Phosphoenolpyruvate in the cytoplasm. Enolase (EC 4.2.1.11), encoded by g.212219.CDS.1441.
- ATP + D-Fructose 1-phosphate => ADP + D-Fructose 1,6-bisphosphate + H+ in the cytoplasm. fructose-1-phosphate kinase (EC 2.7.1.56), encoded by g.212219.CDS.354.
- D-Fructose 1,6-bisphosphate <=> Dihydroxyacetone phosphate + Glyceraldehyde 3-phosphate in the cytoplasm. Fructose-Bisphosphate Aldolase (EC 4.1.2.13), encoded by g.212219.CDS.818.
- Dihydroxyacetone phosphate <=> Glyceraldehyde 3-phosphate in the cytoplasm. Triose-Phosphate Isomerase (EC 5.3.1.1), encoded by g.212219.CDS.1476.
- Glyceraldehyde 3-phosphate + NAD+ + phosphate <=> 3-Phospho-D-glyceroyl phosphate + H+ + NADH in the cytoplasm. Glyceraldehyde-3-Phosphate Dehydrogenase (EC 1.2.1.12, 1.2.1.59), encoded by g.212219.CDS.480 or g.212219.CDS.1084.
- 3-Phospho-D-glyceroyl phosphate <=> 2,3-bisphosphonato-D-glycerate(5-) + H+ in the cytoplasm. Diphosphoglyceromutase (EC 5.4.2.4), encoded by g.212219.CDS.551.
- 3-Phospho-D-glycerate + ATP <=> 3-Phospho-D-glyceroyl phosphate + ADP in the cytoplasm. Phosphoglycerate Kinase (EC 2.7.2.3), encoded by g.212219.CDS.1573 or g.212219.CDS.1302 or g.212219.CDS.1552 or g.212219.CDS.276 or g.212219.CDS.847.
- D-Fructose 1,6-bisphosphate + H2O => D-Fructose 6-phosphate + phosphate in the cytoplasm. Fructose-Bisphosphatase (EC 3.1.3.11), encoded by g.212219.CDS.66.
- D-Glucose 6-phosphate <=> D-Fructose 6-phosphate in the cytoplasm. Glucose-6-Phosphate Isomerase (EC 5.3.1.9), no gene assigned.
- dihydrolipoamide + NAD+ => H+ + lipoamide + NADH in the cytoplasm. pyruvate dehydrogenase (dihydrolipoamide dehydrogenase) (EC 1.8.1.4), encoded by g.212219.CDS.277.
- GTP + Oxaloacetate => CO2 + GDP + Phosphoenolpyruvate in the cytoplasm. Phosphoenolpyruvate Carboxykinase (GTP) (EC 4.1.1.32), encoded by g.212219.CDS.840.
- ATP + D-Tagatose 6-phosphate => ADP + H+ + D-Tagatose 1,6-biphosphate in the cytoplasm. Phosphofructokinase (EC 2.7.1.11), encoded by g.212219.CDS.354.
- D-Glycerate 2-phosphate <=> 3-Phospho-D-glycerate in the cytoplasm. Phosphoglycerate Mutase (EC 5.4.2.1, 5.4.2.11, 5.4.2.12), encoded by g.212219.CDS.1394.
- D-Glucose 1-phosphate <=> D-Glucose 6-phosphate in the cytoplasm. Phosphoglucomutase (EC 5.4.2.2, 5.4.2.5, 5.4.2.8), encoded by g.212219.CDS.1344.
- ATP + phosphate + Pyruvate => AMP + H+ + Phosphoenolpyruvate + Diphosphate in the cytoplasm. Pyruvate,phosphate dikinase. (EC 2.7.9.1), encoded by g.212219.CDS.1649.